One subsystem of Cryptococcus neoformans var. grubii H99 (sysyboom/iCNG99), a genome-scale metabolic model of Cryptococcus neoformans: 29 reactions and 31 genes.

1. Formate:tetrahydrofolate ligase (ADP-forming), EC 6.3.4.3
   Tetrahydrofolate + Formate + ATP <-> Orthophosphate + ADP + 10-Formyltetrahydrofolate  (mitochondria)
   Genes: CNAG_07746
   Note: homology;annotation

2. 5,10-Methenyltetrahydrofolate 5-hydrolase (decyclizing), EC 3.5.4.9
   H2O + 5,10-Methenyltetrahydrofolate <-> 10-Formyltetrahydrofolate  (mitochondria)
   Genes: CNAG_07746
   Note: homology;annotation

3. 5,10-methylenetetrahydrofolate:NADP+ oxidoreductase, EC 1.5.1.5
   NADP+ + 5,10-Methylenetetrahydrofolate <-> NADPH + H+ + 5,10-Methenyltetrahydrofolate  (mitochondria)
   Genes: CNAG_07746
   Note: homology;annotation

4. succinate:quinone oxidoreductase, EC 1.3.5.1
   Ubiquinone + Succinate <-> Ubiquinol + Fumarate  (mitochondria)
   Genes: CNAG_06723 or CNAG_03226 or CNAG_07356 or CNAG_04189
   Note: homology;annotation

5. (S)-malate hydro-lyase (fumarate-forming), EC 4.2.1.2
   (S)-Malate <-> H2O + Fumarate  (mitochondria)
   Genes: CNAG_01657
   Note: homology;annotation

6. ATP:acetate phosphotransferase, EC 2.7.2.1, 2.7.2.15
   ATP + Acetate <-> ADP + Acetyl phosphate  (cytoplasm)
   Genes: CNAG_06432
   Note: homology;annotation;merlin

7. Pyruvate:carbon-dioxide ligase (ADP-forming), EC 6.4.1.1
   Pyruvate + HCO3- + ATP -> Oxaloacetate + Orthophosphate + H+ + ADP  (cytoplasm)
   Genes: CNAG_05907
   Note: homology;annotation

8. (S)-malate:NAD+ oxidoreductase, EC 1.1.1.37, 1.1.1.299
   NAD+ + (S)-Malate <-> Oxaloacetate + NADH + H+  (cytoplasm)
   Genes: CNAG_03266 or CNAG_03225
   Note: homology;annotation

9. acetyl-CoA:carbon-dioxide ligase (ADP-forming), EC 6.4.1.2
   HCO3- + ATP + Acetyl-CoA -> Orthophosphate + Malonyl-CoA + H+ + ADP  (mitochondria)
   Genes: CNAG_05759 or CNAG_01680 or CNAG_05907
   Note: homology;annotation

10. 3-Hydroxypropionyl-CoA hydro-lyase, EC 4.2.1.17, 4.2.1.116, 4.2.1.-
   3-Hydroxypropionyl-CoA <-> Propenoyl-CoA + H2O  (mitochondria)
   Genes: CNAG_05721 or CNAG_04531
   Note: homology;annotation

11. 3-Hydroxypropionyl-CoA hydro-lyase, EC 4.2.1.17, 4.2.1.116, 4.2.1.-
   3-Hydroxypropionyl-CoA <-> Propenoyl-CoA + H2O  (peroxisome)
   Genes: CNAG_05721 or CNAG_04531
   Note: homology;annotation

12. 5-methyltetrahydrofolate:NAD+ oxidoreductase, EC 1.5.1.20, 1.5.1.54
   NADH + H+ + 5,10-Methylenetetrahydrofolate -> NAD+ + 5-Methyltetrahydrofolate  (cytoplasm)
   Genes: CNAG_05140

13. acetyl-CoA:oxaloacetate C-acetyltransferase [(pro-S)-carboxymethyl-forming, ADP-phosphorylating], EC 2.3.3.8
   CoA + Citrate + ATP -> Oxaloacetate + Orthophosphate + ADP + Acetyl-CoA  (cytoplasm)
   Genes: CNAG_04640
   Note: homology;annotation

14. acetyl-CoA:carbon-dioxide ligase (ADP-forming), EC 6.4.1.2
   HCO3- + ATP + Acetyl-CoA -> Orthophosphate + Malonyl-CoA + H+ + ADP  (cytoplasm)
   Genes: CNAG_05759 or CNAG_01680 or CNAG_05907
   Note: homology;annotation

15. acetyl-CoA:acetyl-CoA C-acetyltransferase, EC 2.3.1.9, 2.3.1.16
   2 Acetyl-CoA <-> CoA + Acetoacetyl-CoA  (cytoplasm)
   Genes: CNAG_00490 or CNAG_02918 or CNAG_00524
   Note: homology;annotation

16. (S)-3-Hydroxybutanoyl-CoA:NAD+ oxidoreductase, EC 1.1.1.35
   NAD+ + (S)-3-Hydroxybutanoyl-CoA <-> NADH + H+ + Acetoacetyl-CoA  (cytoplasm)
   Genes: CNAG_04553 or CNAG_05378 or CNAG_04308 or CNAG_00861 or CNAG_02734
   Note: homology;annotation

17. (S)-3-Hydroxybutanoyl-CoA:NAD+ oxidoreductase, EC 1.1.1.35
   NAD+ + (S)-3-Hydroxybutanoyl-CoA <-> NADH + H+ + Acetoacetyl-CoA  (mitochondria)
   Genes: CNAG_04553 or CNAG_05378 or CNAG_04308 or CNAG_00861 or CNAG_02734
   Note: homology;annotation

18. acetyl-CoA:acetyl-CoA C-acetyltransferase, EC 2.3.1.9, 2.3.1.16
   2 Acetyl-CoA <-> CoA + Acetoacetyl-CoA  (mitochondria)
   Genes: CNAG_00490 or CNAG_02918 or CNAG_00524
   Note: homology;annotation

19. (S)-3-Hydroxybutanoyl-CoA:NAD+ oxidoreductase, EC 1.1.1.35
   NAD+ + (S)-3-Hydroxybutanoyl-CoA <-> NADH + H+ + Acetoacetyl-CoA  (nucleus)
   Genes: CNAG_04553 or CNAG_05378 or CNAG_04308 or CNAG_00861 or CNAG_02734
   Note: homology;annotation

20. (S)-3-hydroxybutanoyl-CoA hydro-lyase, EC 4.2.1.17
   (S)-3-Hydroxybutanoyl-CoA <-> H2O + Crotonoyl-CoA  (mitochondria)
   Genes: CNAG_04531
   Note: homology;annotation

21. Isocitrate:NADP+ oxidoreductase (decarboxylating), EC 1.1.1.42
   NADP+ + Isocitrate <-> NADPH + CO2 + 2-Oxoglutarate  (mitochondria)
   Genes: CNAG_03920
   Note: homology;annotation

22. Succinate:CoA ligase (ADP-forming), EC 6.2.1.5
   Succinate + CoA + ATP <-> Succinyl-CoA + Orthophosphate + ADP  (mitochondria)
   Genes: CNAG_03375

23. (S)-malate:NAD+ oxidoreductase, EC 1.1.1.37, 1.1.1.299
   NAD+ + (S)-Malate <-> Oxaloacetate + NADH + H+  (mitochondria)
   Genes: CNAG_03266 or CNAG_03225
   Note: homology;annotation

24. 3-hydroxypropionate:NADP+ oxidoreductase, EC 1.1.1.298, 1.1.1.-
   NADPH + H+ + 3-Oxopropanoate -> NADP+ + 3-Hydroxypropanoate  (cytoplasm)
   Genes: CNAG_02935 or CNAG_03623
   Note: homology;annotation

25. 3-hydroxypropionate:NADP+ oxidoreductase, EC 1.1.1.298, 1.1.1.-
   NADPH + H+ + 3-Oxopropanoate -> NADP+ + 3-Hydroxypropanoate  (mitochondria)
   Genes: CNAG_02935 or CNAG_03623
   Note: homology;annotation

26. 4-hydroxybutanoate:NADP+ oxidoreductase, EC 1.1.1.-
   Succinate semialdehyde + NADPH + H+ -> NADP+ + 4-Hydroxybutanoic acid  (cytoplasm)
   Genes: CNAG_02590

27. propanoyl-CoA:carbon-dioxide ligase (ADP-forming), EC 6.4.1.3
   Propanoyl-CoA + HCO3- + ATP <-> Orthophosphate + H+ + ADP + (S)-Methylmalonyl-CoA  (mitochondria)
   Genes: CNAG_01680

28. citrate hydro-lyase (cis-aconitate-forming), EC 4.2.1.3
   Citrate <-> H2O + cis-Aconitate  (mitochondria)
   Genes: CNAG_01137 or CNAG_03427
   Note: homology;annotation

29. isocitrate hydro-lyase (cis-aconitate-forming), EC 4.2.1.3
   Isocitrate <-> H2O + cis-Aconitate  (mitochondria)
   Genes: CNAG_01137 or CNAG_03427
   Note: homology;annotation

Subsystem: Carbon fixation pathways in prokaryotes